Pathway: Degradation of flavonoids - Archangium gephyra
KEGG pathway age00946
Organism: Archangium gephyra (Prokaryotes > Bacteria > Myxococcota > Archangium)
The steps and any description are KEGG's general ones. This genome's genes are matched to them by orthology.
Class: Metabolism > Biosynthesis of other secondary metabolites

Flavonoids are polyphenolic compounds with the C6-C3-C6 skeleton structure. Natural flavonoids, including their O-glycoside and C-glycoside forms, are synthesized as plant secondary metabolites and thus ubiquitously found in foods of plant origin. Because of the potential health benefits of dietary flavonoids, there has been much interest in characterizing the involvement of gut microbiome and identifying key metabolites and their interactions. For example, equol metabolized from soy products is known to have estrogenic activity.

Reactions:
- Naringenin <=> 5,7,8-Trihydroxy-2-(4-hydroxyphenyl)-2,3-dihydro-4H-chromen-4-one (R13074). Catalysed by naringenin degradation protein FdeD: AA314_02053.
- 5,7,8-Trihydroxy-2-(4-hydroxyphenyl)-2,3-dihydro-4H-chromen-4-one <=> (2E,4E)-2,4-Dihydroxy-4-[6-(4-hydroxyphenyl)-2,4-dioxodihydro-2H-pyran-3(4H)-ylidene]but-2-enoate (R13075). Catalysed by naringenin degradation protein FdeC: AA314_02052.
- 5-(4-Hydroxyphenyl)-3-oxovalero-delta-lactone => 5-Hydroxy-5-(4-hydroxyphenyl)-3-oxopentanoate. 5-(4-Hydroxyphenyl)-3-oxovalero-delta-lactone + H2O <=> 5-Hydroxy-5-(4-hydroxyphenyl)-3-oxopentanoate (R13077). Catalysed by naringenin degradation protein FdeB: AA314_02051.
- 5-Hydroxy-5-(4-hydroxyphenyl)-3-oxopentanoate => 4-Hydroxy-4-(4-hydroxyphenyl)-butan-2-one. 5-Hydroxy-5-(4-hydroxyphenyl)-3-oxopentanoate <=> 4-Hydroxy-4-(4-hydroxyphenyl)-butan-2-one + CO2 (R13078). Catalysed by naringenin degradation protein FdeI: AA314_02049.
- 4-Hydroxy-4-(4-hydroxyphenyl)-butan-2-one => 4-Hydroxycinnamoylmethane. 4-Hydroxy-4-(4-hydroxyphenyl)-butan-2-one <=> 4-Hydroxycinnamoylmethane + H2O (R13079). Catalysed by naringenin degradation protein FdeI: AA314_02049.
- Daidzin => Daidzein. Daidzin + H2O <=> Daidzein + beta-D-Glucose (R13051, EC 3.2.1.21). Catalysed by beta-glucosidase: AA314_02838, AA314_03477, AA314_08720; beta-glucosidase: AA314_02734, AA314_04458, AA314_09200.
- Genistin => Genistein. Genistin + H2O <=> Genistein + beta-D-Glucose (R13052, EC 3.2.1.21). Catalysed by beta-glucosidase: AA314_02838, AA314_03477, AA314_08720; beta-glucosidase: AA314_02734, AA314_04458, AA314_09200.
- Isoquercitrin => Quercetin. Isoquercitrin + H2O <=> Quercetin + beta-D-Glucose (R13065, EC 3.2.1.21). Catalysed by beta-glucosidase: AA314_02838, AA314_03477, AA314_08720; beta-glucosidase: AA314_02734, AA314_04458, AA314_09200.
- Naringenin 7-O-beta-D-glucoside => Naringenin. Naringenin 7-O-beta-D-glucoside + H2O <=> Naringenin + beta-D-Glucose (R13081, EC 3.2.1.21). Catalysed by beta-glucosidase: AA314_02838, AA314_03477, AA314_08720; beta-glucosidase: AA314_02734, AA314_04458, AA314_09200.
